Organism: Photobacterium lipolyticum. Proteins placed by automatic annotation (unreviewed entries).

Sub-pathway: glutaryl-CoA from L-lysine
Step 6 of 6: dihydrolipoyllysine-residue succinyltransferase (EC 2.3.1.61). Genes: C9I89_01830 (A0A2T3N4W4)
  N(6)-[(R)-dihydrolipoyl]-L-lysyl-[protein] + succinyl-CoA = N(6)-[(R)-S(8)-succinyldihydrolipoyl]-L-lysyl-[protein] + CoA [RHEA:15213]

Pathway: L-lysine degradation via saccharopine pathway (amino-acid degradation) in Photobacterium lipolyticum.
